KBase model GCF_000015825.1: Nicotinate and nicotinamide metabolism
Organism: Methanoculleus marisnigri JR1
12 reactions and 9 genes.
The model file names no subsystems; reactions are grouped by the subsystem or pathway that their identifiers have in BiGG, VMH, KEGG or MetaCyc, so a group may be only a fragment of its pathway.

- H2O + Nicotinamide ribonucleotide => Phosphate + N-Ribosylnicotinamide in the cytosol. Nicotinamide ribonucleotide phosphohydrolase (EC 3.1.3.5), encoded by MEMAR_RS02265 and MEMAR_RS05630.
- NAD + L-Aspartate => NADH + 2 H+ + Iminoaspartate in the cytosol. L-aspartate:NAD+ oxidoreductase (deaminating) (EC 1.4.1.21), encoded by nadX [MEMAR_RS04010].
- Glycerone-phosphate + Iminoaspartate => 2 H2O + Phosphate + Quinolinate in the cytosol. glycerone phosphate:iminosuccinate alkyltransferase (cyclizing) (EC 2.5.1.72), encoded by nadA [MEMAR_RS04015].
- H+ + PRPP + Quinolinate => CO2 + PPi + Nicotinate ribonucleotide in the cytosol. Nicotinate-nucleotide:pyrophosphate phosphoribosyltransferase (carboxylating) (EC 2.4.2.19), encoded by nadC [MEMAR_RS04020].
- H2O + Nicotinate ribonucleotide => Phosphate + Nicotinate D-ribonucleoside in the cytosol. Nicotinate D-ribonucleotide phosphohydrolase (EC 3.1.3.5), encoded by MEMAR_RS02265 and MEMAR_RS05630.
- PPi + Nicotinate ribonucleotide <=> PRPP + Niacin in the cytosol. Nicotinate D-ribonucleotide:diphosphate phosphoribosyltransferase (EC 2.4.2.11), encoded by MEMAR_RS05360.
- AMP + 2 H+ + Nicotinate ribonucleotide => H2O + Deamido-NAD in the cytosol. Deamino-NAD+ nucleotidohydrolase (EC 3.6.1.22, 3.6.1.9), no gene assigned.
- H2O + ATP + L-Glutamine + Deamido-NAD => NAD + PPi + AMP + L-Glutamate + 2 H+ in the cytosol. Deamido-NAD+:L-glutamine amido-ligase (AMP-forming) (EC 6.3.5.1), encoded by MEMAR_RS07030.
- ATP + NH3 + Deamido-NAD => NAD + PPi + AMP + 2 H+ in the cytosol. deamido-NAD+:ammonia ligase (AMP-forming) (EC 6.3.1.5, 6.3.5.1), encoded by MEMAR_RS07030.
- ATP + Nicotinamide ribonucleotide <=> NAD + PPi in the cytosol. ATP:nicotinamide-nucleotide adenylyltransferase (EC 2.7.7.1, 2.7.7.18), encoded by MEMAR_RS07745.
- NADP + L-Aspartate => NADPH + 2 H+ + Iminoaspartate in the cytosol. L-aspartate:NADP+ oxidoreductase (deaminating) (EC 1.4.1.21), encoded by nadX [MEMAR_RS04010].
- ATP + NAD <=> NADP + ADP + H+ in the cytosol. ATP:NAD+ 2'-phosphotransferase (EC 2.7.1.23), encoded by MEMAR_RS04750.